Organism: Dibothriocephalus latus. Proteins placed by automatic annotation (unreviewed entries).

Member: alpha-1,3-mannosyl-glycoprotein 2-beta-N-acetylglucosaminyltransferase (EC 2.4.1.101). Genes: DILT_LOCUS13739 (A0A3P7MBF0)
  N(4)-(alpha-D-Man-(1->3)-[alpha-D-Man-(1->3)-[alpha-D-Man-(1->6)]-alpha-D-Man-(1->6)]-beta-D-Man-(1->4)-beta-D-GlcNAc-(1->4)-beta-D-GlcNAc)-L-asparaginyl-[protein] (N-glucan mannose isomer 5A1,2) + UDP-N-acetyl-alpha-D-glucosamine = N(4)-{beta-D-GlcNAc-(1->2)-alpha-D-Man-(1->3)-[alpha-D-Man-(1->3)-[alpha-D-Man-(1->6)]-alpha-D-Man-(1->6)]-beta-D-Man-(1->4)-beta-D-GlcNAc-(1->4)-beta-D-GlcNAc}-L-asparaginyl-[protein] + UDP + H(+) [RHEA:11456]
Member: alpha-1,6-mannosyl-glycoprotein 6-beta-N-acetylglucosaminyltransferase (EC 2.4.1.155). Genes: DILT_LOCUS11113 (A0A3P7P4W2)
  N(4)-{beta-D-GlcNAc-(1->2)-[beta-D-GlcNAc-(1->4)]-alpha-D-Man-(1->3)-[beta-D-GlcNAc-(1->2)-alpha-D-Man-(1->6)]-beta-D-Man-(1->4)-beta-D-GlcNAc-(1->4)-beta-D-GlcNAc}-L-asparaginyl-[protein] + UDP-N-acetyl-alpha-D-glucosamine = N(4)-{beta-D-GlcNAc-(1->2)-[beta-D-GlcNAc-(1->4)]-alpha-D-Man-(1->3)-[beta-D-GlcNAc-(1->2)-[beta-D-GlcNAc-(1->6)]-alpha-D-Man-(1->6)]-beta-D-Man-(1->4)-beta-D-GlcNAc-(1->4)-beta-D-GlcNAc}-L-asparaginyl-[protein] + UDP + H(+) [RHEA:16921]
Member: dolichyl-diphosphooligosaccharide--protein glycotransferase (EC 2.4.99.18). Genes: DILT_LOCUS9818 (A0A3P7LQP7), DILT_LOCUS14879 (A0A3P7MSF1)
  a di-trans,poly-cis-dolichyl diphosphooligosaccharide + L-asparaginyl-[protein] = N(4)-(oligosaccharide-(1->4)-N-acetyl-beta-D-glucosaminyl-(1->4)-N-acetyl-beta-D-glucosaminyl)-L-asparaginyl-[protein] + a di-trans,poly-cis-dolichyl diphosphate + H(+) [RHEA:22980]
Member: galactosylgalactosylxylosylprotein 3-beta-glucuronosyltransferase (EC 2.4.1.135). Genes: DILT_LOCUS3939 (A0A3P6TZ76), DILT_LOCUS8831 (A0A3P7LHY7), DILT_LOCUS8054 (A0A3P7LMS6), DILT_LOCUS5753 (A0A3P7NNF6), DILT_LOCUS9900 (A0A3P7NZQ4)
  3-O-(beta-D-galactosyl-(1->3)-beta-D-galactosyl-(1->4)-beta-D-xylosyl)-L-seryl-[protein] + UDP-alpha-D-glucuronate = 3-O-(beta-D-GlcA-(1->3)-beta-D-Gal-(1->3)-beta-D-Gal-(1->4)-beta-D-Xyl)-L-seryl-[protein] + UDP + H(+) [RHEA:24168]
Member: dolichyl-P-Man:Man7GlcNAc2-PP-dolichol alpha-1,6-mannosyltransferase (EC 2.4.1.260). Genes: DILT_LOCUS3341 (A0A3P6TH59)
  an alpha-D-Man-(1->2)-alpha-D-Man-(1->2)-alpha-D-Man-(1->3)-[alpha-D-Man-(1->2)-alpha-D-Man-(1->3)-alpha-D-Man-(1->6)]-beta-D-Man-(1->4)-beta-D-GlcNAc-(1->4)-alpha-D-GlcNAc-diphospho-di-trans,poly-cis-dolichol + a di-trans,poly-cis-dolichyl beta-D-mannosyl phosphate = an alpha-D-Man-(1->2)-alpha-D-Man-(1->2)-alpha-D-Man-(1->3)-[alpha-D-Man-(1->2)-alpha-D-Man-(1->3)-[alpha-D-Man-(1->6)]-alpha-D-Man-(1->6)]-beta-D-Man-(1->4)-beta-D-GlcNAc-(1->4)-alpha-D-GlcNAc-diphospho-di-trans,poly-cis-dolichol + a di-trans,poly-cis-dolichyl phosphate + H(+) [RHEA:29535]
Member: polyprenal reductase (EC 1.3.1.94). Genes: DILT_LOCUS8020 (A0A3P7NTE9)
  a di-trans,poly-cis-dolichal + NADP(+) = a di-trans,poly-cis-polyprenal + NADPH + H(+) [RHEA:80727]
Other members. Genes: DILT_LOCUS710 (A0A3P6PGA6), DILT_LOCUS82 (A0A3P6PRW9), DILT_LOCUS1387 (A0A3P6PVD9), DILT_LOCUS590 (A0A3P6Q3M8), DILT_LOCUS2349 (A0A3P6SHI5), DILT_LOCUS2576 (A0A3P6T3M6), DILT_LOCUS3414 (A0A3P6TIT3), DILT_LOCUS4309 (A0A3P6TTK0), DILT_LOCUS3919 (A0A3P6U691), DILT_LOCUS4212 (A0A3P6VDF8), DILT_LOCUS4310 (A0A3P6VEW2), DILT_LOCUS5315 (A0A3P7KY39), DILT_LOCUS6036 (A0A3P7KYG0), DILT_LOCUS5735 (A0A3P7KZH9), DILT_LOCUS8136 (A0A3P7L4G4), DILT_LOCUS9246 (A0A3P7L7Q1), DILT_LOCUS9155 (A0A3P7L9M1), DILT_LOCUS9225 (A0A3P7L9S4), DILT_LOCUS9665 (A0A3P7LAT6), DILT_LOCUS10285 (A0A3P7LCG8), DILT_LOCUS4899 (A0A3P7LGR5), DILT_LOCUS8501 (A0A3P7LGZ9), DILT_LOCUS12226 (A0A3P7LHM2), DILT_LOCUS8164 (A0A3P7LN24), DILT_LOCUS10238 (A0A3P7LRT7), DILT_LOCUS5372 (A0A3P7LTJ8), DILT_LOCUS12471 (A0A3P7LTV3), DILT_LOCUS12914 (A0A3P7M202), DILT_LOCUS12032 (A0A3P7ME96), DILT_LOCUS13167 (A0A3P7MKA2), DILT_LOCUS15529 (A0A3P7MLB9), DILT_LOCUS14998 (A0A3P7MLF4), DILT_LOCUS15290 (A0A3P7MQR2), DILT_LOCUS5700 (A0A3P7NKH5), DILT_LOCUS4647 (A0A3P7NTH6), DILT_LOCUS8210 (A0A3P7NTW9), DILT_LOCUS7723 (A0A3P7NTX1), DILT_LOCUS19421 (A0A3P7NUF8), DILT_LOCUS5127 (A0A3P7NUV9), DILT_LOCUS6137 (A0A3P7NXJ9), DILT_LOCUS10603 (A0A3P7P3I8), DILT_LOCUS13506 (A0A3P7PNU7), DILT_LOCUS17822 (A0A3P7R604), DILT_LOCUS17984 (A0A3P7R9F5), DILT_LOCUS18105 (A0A3P7RAA1)

Pathway: protein glycosylation (protein modification) in Dibothriocephalus latus.
